A KEGG organism pathway
Organism: Staphylococcus caprae (Prokaryotes > Bacteria > Bacilli > Staphylococcus)
Projected from a reference pathway through KEGG orthologs, so not all of it need apply to this organism.

Genes
* mutS (DWB96_07905): DNA mismatch repair protein MutS [K03555]
* DWB96_08915: endonuclease MutS2 [K07456]
* DWB96_07900: DNA mismatch repair endonuclease MutL [K03572]
* pcrA (DWB96_04780): DNA helicase PcrA [K03657; EC 5.6.2.4]
* DWB96_06715: exodeoxyribonuclease VII large subunit [K03601; EC 3.1.11.6]
* DWB96_06720: exodeoxyribonuclease VII small subunit [K03602; EC 3.1.11.6]
* ssb (DWB96_11495): single-stranded DNA-binding protein [K03111]
* ssb (DWB96_12775): single-stranded DNA-binding protein [K03111]
* ssb (DWB96_04190): single-stranded DNA-binding protein [K03111]
* DWB96_05880: DNA polymerase III subunit alpha [K02337; EC 2.7.7.7]
* DWB96_08070: PolC-type DNA polymerase III [K03763; EC 2.7.7.7]
* DWB96_00010: DNA polymerase III subunit beta [K02338; EC 2.7.7.7]
* DWB96_12285: DNA polymerase III subunit gamma/tau [K02343; EC 2.7.7.7]
* DWB96_06380: DNA polymerase III subunit delta [K02340; EC 2.7.7.7]
* DWB96_12235: DNA polymerase III subunit delta' [K02341; EC 2.7.7.7]
* DWB96_04925: DNA polymerase III subunit epsilon [K02342; EC 2.7.7.7]
* DWB96_04785: NAD-dependent DNA ligase LigA [K01972; EC 6.5.1.2]
* DWB96_07285: DNA adenine methylase [K06223; EC 2.1.1.72]

The pathway described above: Mismatch repair - Staphylococcus caprae
KEGG pathway scar03430
Class: Genetic Information Processing > Replication and repair
